# Biosynthesis of unsaturated fatty acids - Mycolicibacterium vaccae
KEGG pathway mvq01040
Organism: Mycolicibacterium vaccae (Prokaryotes > Bacteria > Actinomycetota > Mycolicibacterium)
Projected from a reference pathway through KEGG orthologs, so not all of it need apply to this organism.
Class: Metabolism > Lipid metabolism

Reactions:
  (6Z,9Z,12Z,15Z,18Z,21Z)-Tetracosahexaenoyl-CoA => (2E,6Z,9Z,12Z,15Z,18Z,21Z)-Tetracosaheptaenoyl-CoA. (6Z,9Z,12Z,15Z,18Z,21Z)-Tetracosahexaenoyl-CoA + Oxygen <=> (2E,6Z,9Z,12Z,15Z,18Z,21Z)-Tetracosaheptaenoyl-CoA + Hydrogen peroxide (R07934, EC 1.3.3.6). Catalysed by acyl-CoA oxidase: MYVA_3631.
  (6Z,9Z,12Z,15Z,18Z)-Tetracosapentaenoyl-CoA => (2E,6Z,9Z,12Z,15Z,18Z)-Tetracosahexaenoyl-CoA. (6Z,9Z,12Z,15Z,18Z)-Tetracosapentaenoyl-CoA + Oxygen <=> (2E,6Z,9Z,12Z,15Z,18Z)-Tetracosahexaenoyl-CoA + Hydrogen peroxide (R07950, EC 1.3.3.6). Catalysed by acyl-CoA oxidase: MYVA_3631.
  Palmitoyl-CoA => Hexadecanoic acid. Palmitoyl-CoA + H2O <=> CoA + Hexadecanoic acid (R01274, EC 3.1.2.20). Catalysed by acyl-CoA thioesterase II: MYVA_2458, MYVA_1799, MYVA_2718, MYVA_5739, MYVA_2169, MYVA_2098, MYVA_2512.
  Octadecanoyl-[acyl-carrier protein] => Oleoyl-[acyl-carrier protein]. Octadecanoyl-[acyl-carrier protein] + 2 Reduced ferredoxin + Oxygen + 2 H+ <=> Oleoyl-[acyl-carrier protein] + 2 Oxidized ferredoxin + 2 H2O (R03370, EC 1.14.19.2). Catalysed by acyl-[acyl-carrier protein] desaturase: MYVA_4940; acyl-[acyl-carrier protein] desaturase: MYVA_4481.
  Links Stearoyl-CoA and Oleoyl-CoA. Stearoyl-CoA + NADPH + H+ + Oxygen <=> Oleoyl-CoA + NADP+ + 2 H2O (R12048, EC 1.14.19.-). Catalysed by NADPH-dependent stearoyl-CoA 9-desaturase: MYVA_1387, MYVA_1509, MYVA_5759, MYVA_0826; stearoyl-CoA 9-desaturase NADPH oxidoreductase: MYVA_5760, MYVA_1508, MYVA_1386.
